O-Antigen nucleotide sugar biosynthesis - Candidatus Planktophila lacus
KEGG pathway plan00541
Organism: Candidatus Planktophila lacus (Prokaryotes > Bacteria > Actinomycetota > Planktophila)
Genes are placed on KEGG's reference pathway by orthology. The organism may not use every step.
Class: Metabolism > Glycan biosynthesis and metabolism

GDP-L-Fuc biosynthesis, GDP-Man => GDP-L-Fuc (module M01016, complete in this genome)
(1) GDP-mannose => GDP-4-dehydro-6-deoxy-D-mannose. GDP-mannose <=> GDP-4-dehydro-6-deoxy-D-mannose + H2O (R00888, EC 4.2.1.47). Catalysed by GDPmannose 4,6-dehydratase: A1s21148_06895.
(2) GDP-4-dehydro-6-deoxy-D-mannose => GDP-L-fucose. GDP-L-fucose + NADP+ <=> GDP-4-dehydro-6-deoxy-D-mannose + NADPH + H+ (R05692, EC 1.1.1.271). Catalysed by GDP-L-fucose synthase: A1s21148_06900.

dTDP-L-Rha biosynthesis, Glc-1P => dTDP-L-Rha (module M00793, partly present)
(1) D-Glucose 1-phosphate => dTDP-glucose. dTTP + D-Glucose 1-phosphate <=> Diphosphate + dTDP-glucose (R02328, EC 2.7.7.24). Catalysed by glucose-1-phosphate thymidylyltransferase: A1s21148_00335.
(2) dTDP-glucose => dTDP-4-oxo-6-deoxy-D-glucose. dTDP-glucose <=> dTDP-4-oxo-6-deoxy-D-glucose + H2O (R06513, EC 4.2.1.46). Catalysed by dTDP-glucose 4,6-dehydratase: A1s21148_00330.
(3) dTDP-4-oxo-6-deoxy-D-glucose <=> dTDP-4-dehydro-beta-L-rhamnose (R06514, EC 5.1.3.13). Catalysed by dTDP-4-dehydrorhamnose 3,5-epimerase: A1s21148_00315.
(4) dTDP-4-dehydro-beta-L-rhamnose => dTDP-L-rhamnose. Reaction R02777. No gene is listed for this step.

Further reactions
  UDP-glucose => UDP-glucuronate. UDP-glucose + H2O + 2 NAD+ <=> UDP-glucuronate + 2 NADH + 2 H+ (R00286, EC 1.1.1.22). Catalysed by UDPglucose 6-dehydrogenase: A1s21148_05575.
  UDP-N-acetyl-alpha-D-glucosamine => UDP-N-acetyl-2-amino-2-deoxy-D-glucuronate. UDP-N-acetyl-alpha-D-glucosamine + 2 NAD+ + H2O <=> UDP-N-acetyl-2-amino-2-deoxy-D-glucuronate + 2 NADH + 2 H+ (R00421, EC 1.1.1.136). Catalysed by UDP-N-acetyl-D-glucosamine dehydrogenase: A1s21148_00430.
  N-Acetyl-alpha-D-glucosamine 1-phosphate => UDP-N-acetyl-alpha-D-glucosamine. UTP + N-Acetyl-alpha-D-glucosamine 1-phosphate <=> Diphosphate + UDP-N-acetyl-alpha-D-glucosamine (R00416, EC 2.7.7.23). Catalysed by bifunctional UDP-N-acetylglucosamine pyrophosphorylase / glucosamine-1-phosphate N-acetyltransferase: A1s21148_00790.

Other genes on the map
  A1s21148_00150: UDP-glucose 4-epimerase [K01784; EC 5.1.3.2]
  A1s21148_00300: UDP-glucose 4-epimerase [K01784; EC 5.1.3.2]
  A1s21148_00440: UDP-glucose 4-epimerase [K01784; EC 5.1.3.2]
  A1s21148_00310: nucleoside-diphosphate-sugar epimerases [K01784; EC 5.1.3.2]
  A1s21148_00380: UDP-glucuronate 4-epimerase [K08679; EC 5.1.3.6]
  A1s21148_03970: mannose-6-phosphate isomerase [K01809; EC 5.3.1.8]
  A1s21148_07040: mannose-6-phosphate isomerase [K01809; EC 5.3.1.8]
  A1s21148_05615: phosphomannomutase [K01840; EC 5.4.2.8]
  A1s21148_05385: phosphomannomutase [K01840; EC 5.4.2.8]

Modules complete in this genome
  GDP-L-Fuc biosynthesis, GDP-Man => GDP-L-Fuc (M01016)
